Organism: Thermodesulfobacterium commune DSM 2178. Proteins placed by automatic annotation (unreviewed entries).

Member: D-alanine--D-alanine ligase (EC 6.3.2.4). Genes: ddl (HL41_01370, A0A075WQJ7)
  2 D-alanine + ATP = D-alanyl-D-alanine + ADP + phosphate + H(+) [RHEA:11224]
Member: glutamate racemase (EC 5.1.1.3). Genes: murI (HL41_08190, A0A075WUT3)
  L-glutamate = D-glutamate [RHEA:12813]
Member: UDP-N-acetylglucosamine 1-carboxyvinyltransferase (EC 2.5.1.7). Genes: murA (HL41_06640, A0A075X097)
  phosphoenolpyruvate + UDP-N-acetyl-alpha-D-glucosamine = UDP-N-acetyl-3-O-(1-carboxyvinyl)-alpha-D-glucosamine + phosphate [RHEA:18681]
Member: UDP-N-acetylmuramate--L-alanine ligase (EC 6.3.2.8). Genes: murC (HL41_04790, A0A075WS94)
  UDP-N-acetyl-alpha-D-muramate + L-alanine + ATP = UDP-N-acetyl-alpha-D-muramoyl-L-alanine + ADP + phosphate + H(+) [RHEA:23372]
Member: UDP-N-acetylmuramoyl-L-alanyl-D-glutamate--2,6-diaminopimelate ligase (EC 6.3.2.13). Genes: murE (HL41_04815, A0A075WZN9)
  UDP-N-acetyl-alpha-D-muramoyl-L-alanyl-D-glutamate + meso-2,6-diaminopimelate + ATP = UDP-N-acetyl-alpha-D-muramoyl-L-alanyl-gamma-D-glutamyl-meso-2,6-diaminopimelate + ADP + phosphate + H(+) [RHEA:23676]
Member: UDP-N-acetylmuramoyl-tripeptide--D-alanyl-D-alanine ligase (EC 6.3.2.10). Genes: murF (HL41_04810, A0A075WTF6)
  D-alanyl-D-alanine + UDP-N-acetyl-alpha-D-muramoyl-L-alanyl-gamma-D-glutamyl-meso-2,6-diaminopimelate + ATP = UDP-N-acetyl-alpha-D-muramoyl-L-alanyl-gamma-D-glutamyl-meso-2,6-diaminopimeloyl-D-alanyl-D-alanine + ADP + phosphate + H(+) [RHEA:28374]
Member: phospho-N-acetylmuramoyl-pentapeptide-transferase (EC 2.7.8.13). Genes: mraY (HL41_04805, A0A075WT16)
  UDP-N-acetyl-alpha-D-muramoyl-L-alanyl-gamma-D-glutamyl-meso-2,6-diaminopimeloyl-D-alanyl-D-alanine + di-trans,octa-cis-undecaprenyl phosphate = di-trans,octa-cis-undecaprenyl diphospho-N-acetyl-alpha-D-muramoyl-L-alanyl-D-glutamyl-meso-2,6-diaminopimeloyl-D-alanyl-D-alanine + UMP [RHEA:28386]
Other members. Genes: HL41_09045 (A0A075WU44), HL41_00465 (A0A075WXX4)

Pathway: peptidoglycan biosynthesis (cell wall biogenesis) in Thermodesulfobacterium commune DSM 2178.
